A KEGG organism pathway
Organism: Ehrlichia sennetsu (Prokaryotes > Bacteria > Alphaproteobacteria > Ehrlichia)
The steps and any description are KEGG's general ones. This genome's genes are matched to them by orthology.

Genes
  rpsA (NSE_0408): ribosomal protein S1 [K02945]
  rpsB (NSE_0948): ribosomal protein S2 [K02967]
  rpsC (NSE_0272): ribosomal protein S3 [K02982]
  rpsD (NSE_0583): ribosomal protein S4 [K02986]
  rpsE (NSE_0283): ribosomal protein S5 [K02988]
  rpsF (NSE_0062): ribosomal protein S6 [K02990]
  rpsG (NSE_0688): ribosomal protein S7 [K02992]
  rpsH (NSE_0280): ribosomal protein S8 [K02994]
  rpsI (NSE_0839): ribosomal protein S9 [K02996]
  rpsJ (NSE_0265): ribosomal protein S10 [K02946]
  rpsK (NSE_0288): ribosomal protein S11 [K02948]
  rpsL (NSE_0689): ribosomal protein S12 [K02950]
  rpsM (NSE_0287): ribosomal protein S13 [K02952]
  rpsN (NSE_0279): ribosomal protein S14 [K02954]
  rpsO (NSE_0058): ribosomal protein S15 [K02956]
  rpsP (NSE_0123): ribosomal protein S16 [K02959]
  rpsQ (NSE_0275): ribosomal protein S17 [K02961]
  rpsR (NSE_0061): ribosomal protein S18 [K02963]
  rpsS (NSE_0270): ribosomal protein S19 [K02965]
  rpsT (NSE_0792): ribosomal protein S20 [K02968]
  rpsU (NSE_0827): ribosomal protein S21 [K02970]
  rplA (NSE_0681): ribosomal protein L1 [K02863]
  rplB (NSE_0269): ribosomal protein L2 [K02886]
  rplC (NSE_0266): ribosomal protein L3 [K02906]
  rplD (NSE_0267): ribosomal protein L4 [K02926]
  rplE (NSE_0278): ribosomal protein L5 [K02931]
  rplF (NSE_0281): ribosomal protein L6 [K02933]
  rplL (NSE_0679): ribosomal protein L7/L12 [K02935]
  rplI (NSE_0060): ribosomal protein L9 [K02939]
  rplJ (NSE_0680): 50S ribosomal protein L10 [K02864]
  rplK (NSE_0682): ribosomal protein L11 [K02867]
  rplM (NSE_0840): ribosomal protein L13 [K02871]
  rplN (NSE_0276): ribosomal protein L14 [K02874]
  rplO (NSE_0284): ribosomal protein L15 [K02876]
  rplP (NSE_0273): ribosomal protein L16 [K02878]
  rplQ (NSE_0290): ribosomal protein L17 [K02879]
  rplR (NSE_0282): ribosomal protein L18 [K02881]
  rplS (NSE_0895): ribosomal protein L19 [K02884]
  rplT (NSE_0215): ribosomal protein L20 [K02887]
  rplU (NSE_0898): ribosomal protein L21 [K02888]
  rplV (NSE_0271): ribosomal protein L22 [K02890]
  rplW (NSE_0268): ribosomal protein L23 [K02892]
  rplX (NSE_0277): ribosomal protein L24 [K02895]
  NSE_0306: ribosomal 5S rRNA E-loop binding protein Ctc/L25/TL5 [K02897]
  rpmA (NSE_0897): ribosomal protein L27 [K02899]
  NSE_0321: ribosomal protein L28 [K02902]
  rpmC (NSE_0274): ribosomal protein L29 [K02904]
  NSE_0503: conserved hypothetical protein [K02909]
  rpmF (NSE_0633): ribosomal protein L32 [K02911]
  rpmG (NSE_0257): ribosomal protein L33 [K02913]
  rpmH (NSE_0856): ribosomal protein L34 [K02914]
  NSE_0214: ribosomal protein L35 [K02916]
  NSE_0927: conserved hypothetical protein [K02919]
  rrsA (NSE_0973): 16S ribosomal RNA [K01977]
  rrlB (NSE_0976): 23S ribosomal RNA [K01980]
  rrfC (NSE_0975): 5S ribosomal RNA [K01985]

The pathway described above: Ribosome - Ehrlichia sennetsu
KEGG pathway nse03010
Class: Genetic Information Processing > Translation
